Path2Models BMID000000142142: Fatty acid degradation
Organism: Polaribacter sp. MED152
21 reactions and 8 genes.
The model assigns no subsystems; reactions are grouped by the KEGG pathway of their KEGG reaction, so a group may be only a fragment of its pathway. Arrows are two-way because the pipeline did not curate directions.

- H(+) + NADH(2-) + acetoacetyl-CoA(4-) ⇌ (S)-3-hydroxybutanoyl-CoA(4-) + NAD(+) in the intracellular. (S)-3-Hydroxybutanoyl-CoA:NAD+ oxidoreductase (EC 1.1.1.157, 1.1.1.211, 1.1.1.35), encoded by MED152_05285 or MED152_01705.
- H2O + crotonoyl-CoA(4-) ⇌ (S)-3-hydroxybutanoyl-CoA(4-) in the intracellular. (S)-3-Hydroxybutanoyl-CoA hydro-lyase (EC 4.2.1.-, 4.2.1.116, 4.2.1.17, 4.2.1.55), encoded by MED152_11649 or MED152_09440.
- H(+) + NADH(2-) + 3-oxohexanoyl-CoA ⇌ (S)-3-hydroxyhexanoyl-CoA + NAD(+) in the intracellular. (S)-hydroxyhexanoyl-CoA:NAD+ oxidoreductase (EC 1.1.1.211, 1.1.1.35), encoded by MED152_05285.
- H2O + trans-hex-2-enoyl-CoA ⇌ (S)-3-hydroxyhexanoyl-CoA in the intracellular. (S)-Hydroxyhexanoyl-CoA hydro-lyase (EC 4.2.1.-, 4.2.1.17, 4.2.1.74), encoded by MED152_11649.
- H(+) + NADH(2-) + 3-oxooctanoyl-CoA ⇌ (S)-3-hydroxyoctanoyl-CoA + NAD(+) in the intracellular. (S)-hydroxyoctanoyl-CoA:NAD+ oxidoreductase (EC 1.1.1.211, 1.1.1.35), encoded by MED152_05285.
- H2O + trans-oct-2-enoyl-CoA ⇌ (S)-3-hydroxyoctanoyl-CoA in the intracellular. (S)-Hydroxyoctanoyl-CoA hydro-lyase (EC 4.2.1.17, 4.2.1.74), encoded by MED152_11649.
- H(+) + NADH(2-) + 3-oxodecanoyl-CoA ⇌ (S)-3-hydroxydecanoyl-CoA + NAD(+) in the intracellular. (S)-hydroxydecanoyl-CoA:NAD+ oxidoreductase (EC 1.1.1.211, 1.1.1.35), encoded by MED152_05285.
- H2O + trans-dec-2-enoyl-CoA ⇌ (S)-3-hydroxydecanoyl-CoA in the intracellular. (S)-Hydroxydecanoyl-CoA hydro-lyase (EC 4.2.1.17, 4.2.1.74), encoded by MED152_11649.
- H(+) + NADH(2-) + 3-oxolauroyl-CoA ⇌ (S)-3-hydroxylauroyl-CoA + NAD(+) in the intracellular. (S)-3-hydroxydodecanoyl-CoA:NAD+ oxidoreductase (EC 1.1.1.211, 1.1.1.35), encoded by MED152_05285.
- H2O + trans-dodec-2-enoyl-CoA(4-) ⇌ (S)-3-hydroxylauroyl-CoA in the intracellular. (S)-3-Hydroxydodecanoyl-CoA hydro-lyase (EC 4.2.1.17, 4.2.1.74), encoded by MED152_11649.
- H(+) + NADH(2-) + 3-oxotetradecanoyl-CoA ⇌ (S)-3-hydroxytetradecanoyl-CoA + NAD(+) in the intracellular. (S)-3-Hydroxytetradecanoyl-CoA:NAD+ oxidoreductase (EC 1.1.1.211, 1.1.1.35), encoded by MED152_05285.
- H2O + trans-tetradec-2-enoyl-CoA ⇌ (S)-3-hydroxytetradecanoyl-CoA in the intracellular. (S)-3-Hydroxytetradecanoyl-CoA hydro-lyase (EC 4.2.1.17, 4.2.1.74), encoded by MED152_11649.
- H(+) + NADH(2-) + 3-oxopalmitoyl-CoA(4-) ⇌ NAD(+) + (S)-3-hydroxypalmitoyl-CoA in the intracellular. (S)-3-Hydroxyhexadecanoyl-CoA:NAD+ oxidoreductase (EC 1.1.1.211, 1.1.1.35), encoded by MED152_05285.
- H2O + (E)-hexadec-2-enoyl-CoA ⇌ (S)-3-hydroxypalmitoyl-CoA in the intracellular. (S)-3-Hydroxyhexadecanoyl-CoA hydro-lyase (EC 4.2.1.17, 4.2.1.74), encoded by MED152_11649.
- CoA + 3-oxohexanoyl-CoA ⇌ acetyl-CoA(4-) + butanoyl-CoA in the intracellular. butanoyl-CoA:acetyl-CoA C-butanoyltransferase (EC 2.3.1.155, 2.3.1.16, 2.3.1.9), encoded by MED152_04775.
- CoA + acetoacetyl-CoA(4-) ⇌ 2 acetyl-CoA(4-) in the intracellular. Acetyl-CoA:acetyl-CoA C-acetyltransferase (EC 2.3.1.16, 2.3.1.9), encoded by MED152_04775.
- H(+) + CO(2) + crotonoyl-CoA(4-) + FADH2 ⇌ 2 H(+) + glutaryl-CoA(5-) + FAD in the intracellular. Glutaryl-CoA:(acceptor) 2,3-oxidoreductase (decarboxylating) (EC 1.3.8.6, 1.3.99.7), encoded by MED152_10560.
- H2O + an oxidized flavoprotein + omega-hydroxy fatty acid ⇌ a reduced flavoprotein + dioxygen + fatty acid anion in the intracellular. Fatty acid,reduced-flavoprotein:oxygen oxidoreductase (omega-hydroxylating) (EC 1.14.15.3), encoded by MED152_06505.
- H2O + an oxidized rubredoxin + omega-hydroxy fatty acid ⇌ dioxygen + a reduced rubredoxin + fatty acid anion in the intracellular. Fatty acid,reduced rubredoxin:oxygen oxidoreductase (omega-hydroxylating) (EC 1.14.15.3), encoded by MED152_06505.
- A + dioxygen + a reduced rubredoxin ⇌ H2O + an oxidized rubredoxin + a primary alcohol in the intracellular. Alkane,reduced-rubredoxin:oxygen 1-oxidoreductase (EC 1.14.15.3), encoded by MED152_06505.
- diphosphate(3-) + AMP + palmitoyl-CoA ⇌ palmitate + CoA + ATP in the intracellular. Palmitate:CoA ligase (AMP-forming) (EC 6.2.1.12, 6.2.1.3), encoded by MED152_00535.

Genes: MED152_05285, MED152_01705, MED152_11649, MED152_09440, MED152_04775, MED152_06505, MED152_10560, MED152_00535